# RrC25395_p1 targets (part 2 of 2)

Organism: Raphanus raphanistrum
Source: PlantRegMap
Method: promoter scan with the factor's binding motif, no further support

Genes with the motif in their promoter, continued:
RrC16267_p1, RrC28205_p1, RrC2215_p3, RrC9362_p1, RrC2904_p1, RrC4416_p4, RrC907_p1, RrC17325_p2, RrC2008_p7, RrC8218_p3, RrC5421_p2, RrC12540_p2, RrC6394_p1, RrC345_p5, RrC777_p7, RrC4587_p1, RrC20679_p1, RrC10929_p2, RrC19829_p1, RrC25227_p1, RrC123_p1, RrC2397_p4, RrC2378_p3, RrC34573_p1, RrC44_p9,
RrC23036_p1, RrC12480_p1, RrC6107_p3, RrC2848_p3, RrC119_p6, RrC205_p1, RrC1198_p5, RrC5175_p3, RrC19520_p2, RrC290_p7, RrC5877_p1, RrC9008_p1, RrC7941_p3, RrC6028_p1, RrC862_p5, RrC6475_p3, RrC689_p1, RrC8837_p2, RrC4640_p2, RrC19842_p1, RrC7525_p1, RrC23446_p2, RrC156_p6, RrC12216_p1, RrC1449_p1,
RrC7979_p2, RrC27218_p1, RrC1902_p4, RrC12396_p2, RrC11895_p1, RrC295_p7, RrC565_p7, RrC5881_p2, RrC3962_p2, RrC1575_p6, RrC2440_p2, RrC1182_p6, RrC883_p2, RrC745_p4, RrC7311_p4, RrC6267_p1, RrC4664_p1, RrC1195_p1, RrC10820_p1, RrC28266_p2, RrC15555_p1, RrC32_p9, RrC4022_p2, RrC33998_p1, RrC9511_p2,
RrC911_p3, RrC4217_p1, RrC6120_p2, RrC2333_p3, RrC1168_p1, RrC46_p3, RrC639_p2, RrC546_p1, RrC14324_p2, RrC694_p2, RrC1535_p2, RrC3142_p3, RrC1308_p7, RrC3024_p3, RrC2471_p6, RrC4758_p2, RrC55_p10, RrC10932_p1, RrC1086_p2, RrC1431_p3, RrC10274_p1, RrC10585_p2, RrC1093_p1, RrC17364_p1, RrC344_p5,
RrC1853_p2, RrC4_p8, RrC2097_p2, RrC17203_p1, RrC3120_p2, RrC3875_p2, RrC249_p2, RrC21263_p1, RrC7272_p2, RrC32148_p1, RrC12972_p1, RrC3135_p3, RrC193_p8, RrC19260_p3, RrC11938_p1, RrC15509_p1, RrC1560_p4, RrC2545_p1, RrC9568_p1, RrC33177_p1, RrC30886_p1, RrC199_p4, RrC3225_p2, RrC2234_p3, RrC397_p3,
RrC54_p7, RrC11723_p1, RrC8992_p1, RrC4845_p1, RrC200_p7, RrC28388_p1, RrC39_p5, RrC1698_p4, RrC1421_p3, RrC26860_p1, RrC1371_p3, RrC1495_p3, RrC6560_p1, RrC791_p3, RrC4505_p4, RrC21783_p1, RrC2127_p2, RrC308_p5, RrC3147_p4, RrC11852_p1, RrC2266_p2, RrC1545_p6, RrC1186_p2, RrC15928_p1, RrC437_p1,
RrC23220_p1, RrC1347_p2, RrC46_p4, RrC35334_p1, RrC16972_p2, RrC11827_p4, RrC2600_p4, RrC27695_p1, RrC1601_p4, RrC11299_p1, RrC517_p2, RrC4612_p3, RrC813_p2, RrC9738_p2, RrC29508_p1, RrC3846_p2, RrC3988_p1, RrC1988_p3, RrC4958_p5, RrC6508_p4, RrC784_p2, RrC174_p7, RrC218_p9, RrC6439_p3, RrC1448_p1,
RrC615_p1, RrC8077_p2, RrC2307_p2, RrC1333_p6, RrC523_p5, RrC5099_p2, RrC6413_p2, RrC5898_p1, RrC12451_p1, RrC1037_p5, RrC2152_p4, RrC1709_p3, RrC1514_p4, RrC6106_p2, RrC2907_p1, RrC296_p4, RrC3615_p1, RrC17697_p2, RrC1686_p1, RrC2059_p5, RrC14083_p1, RrC10803_p1, RrC851_p1, RrC15458_p1, RrC2060_p1,
RrC1468_p1, RrC10510_p1, RrC390_p6, RrC520_p5, RrC7019_p1, RrC3042_p4, RrC9_p4, RrC2899_p4, RrC158_p6, RrC2024_p1, RrC455_p5, RrC2779_p1, RrC4379_p4, RrC28988_p1, RrC1128_p3, RrC158_p5, RrC1583_p3, RrC17833_p1, RrC4314_p6, RrC24495_p1, RrC1930_p3, RrC30411_p1, RrC1383_p1, RrC124_p11, RrC24124_p1,
RrC18778_p1, RrC435_p5, RrC53119_p1, RrC737_p3, RrC15317_p1, RrC3277_p1, RrC3176_p1, RrC7563_p2, RrC1088_p5, RrC5674_p1, RrC779_p7, RrC3376_p2, RrC6184_p3, RrC8480_p1, RrC10780_p1, RrC12512_p1, RrC14779_p2, RrC1743_p4, RrC2732_p1, RrC13874_p1, RrC19227_p2, RrC652_p2, RrC610_p2, RrC8191_p2, RrC114_p3,
RrC9105_p2, RrC363_p4, RrC11971_p1, RrC4835_p3, RrC9588_p1, RrC4137_p1, RrC8294_p1, RrC3222_p3, RrC136_p2, RrC12835_p1, RrC10521_p3, RrC10090_p1, RrC5283_p1, RrC16566_p1, RrC1287_p2, RrC10940_p1, RrC6039_p2, RrC4855_p1, RrC735_p1, RrC7138_p1, RrC865_p1, RrC29548_p1, RrC34_p3, RrC13862_p2, RrC1148_p4,
RrC5963_p1, RrC1183_p3, RrC14656_p1, RrC2531_p5, RrC5376_p3, RrC1647_p2, RrC294_p7, RrC658_p4, RrC33973_p1, RrC647_p7, RrC7081_p1, RrC27732_p1, RrC6655_p2, RrC1190_p2, RrC23761_p1, RrC1051_p5, RrC5147_p2, RrC102_p6, RrC11136_p1, RrC10739_p1, RrC7770_p2, RrC1150_p2, RrC313_p12, RrC6722_p1, RrC315_p8,
RrC5484_p1, RrC336_p1, RrC4494_p1, RrC2115_p4, RrC1609_p6, RrC6230_p2, RrC15748_p2, RrC11213_p1, RrC3375_p2, RrC17074_p1, RrC2295_p3, RrC6463_p3, RrC40_p10, RrC1372_p2, RrC1404_p1, RrC14186_p3, RrC2281_p2, RrC2184_p1, RrC1914_p1, RrC283_p9, RrC8205_p1, RrC4350_p2, RrC6076_p2, RrC8031_p2, RrC28167_p1,
RrC7996_p3, RrC2832_p1, RrC705_p6, RrC7921_p5, RrC3512_p2, RrC45076_p1, RrC10647_p2, RrC18296_p1, RrC2294_p1, RrC615_p4, RrC17288_p1, RrC4130_p2, RrC8813_p2, RrC13461_p1, RrC2384_p2, RrC4302_p3, RrC4927_p1, RrC867_p3, RrC1654_p3, RrC21801_p1, RrC5712_p2, RrC18312_p2, RrC768_p3, RrC4196_p3, RrC1489_p2,
RrC12614_p1, RrC3165_p2, RrC2277_p1, RrC18878_p1, RrC38_p15, RrC2096_p4, RrC1778_p1, RrC854_p4, RrC185_p2, RrC4660_p1, RrC1245_p1, RrC7886_p1, RrC23267_p1, RrC9262_p4, RrC17951_p2, RrC4382_p1, RrC4457_p1, RrC1049_p1, RrC8643_p1, RrC20250_p1, RrC2537_p4, RrC4025_p2, RrC3062_p2, RrC7996_p1, RrC2011_p5,
RrC5899_p3, RrC6012_p1, RrC2002_p4, RrC14970_p1, RrC486_p2, RrC18008_p1, RrC2626_p4, RrC1128_p2, RrC10824_p2, RrC3475_p5, RrC2691_p1, RrC390_p7, RrC1454_p7, RrC552_p3, RrC2364_p2, RrC2451_p6, RrC3770_p1, RrC2647_p2, RrC23218_p1, RrC8855_p1, RrC4_p24, RrC1269_p3, RrC1742_p7, RrC48312_p1, RrC3809_p4,
RrC2615_p1, RrC289_p7, RrC4871_p2, RrC517_p3, RrC31360_p1, RrC3962_p5, RrC27623_p1, RrC686_p2, RrC10753_p1, RrC13873_p1, RrC8186_p2, RrC8427_p2, RrC1491_p1, RrC2108_p2, RrC620_p3, RrC7516_p1, RrC2344_p3, RrC13065_p1, RrC657_p1, RrC673_p4, RrC1513_p4, RrC690_p2, RrC5259_p3, RrC13350_p1, RrC21973_p1,
RrC30486_p1, RrC349_p5, RrC7704_p2, RrC18181_p1, RrC62919_p1, RrC2193_p2, RrC1038_p5, RrC4840_p1, RrC1516_p5, RrC6772_p2, RrC21561_p1, RrC3733_p2, RrC8209_p1, RrC22538_p1, RrC3639_p4, RrC23733_p1, RrC14265_p1, RrC15406_p1, RrC20627_p1, RrC257_p1, RrC13658_p1, RrC1412_p2, RrC1537_p1, RrC23940_p1, RrC8150_p2,
RrC6015_p2, RrC9847_p1, RrC3567_p5, RrC2625_p5, RrC20098_p1, RrC10345_p1, RrC1159_p3, RrC2981_p4, RrC110_p4, RrC4846_p4, RrC21_p5, RrC3195_p1, RrC5995_p1, RrC3077_p3, RrC357_p8, RrC28_p14, RrC1858_p4, RrC7531_p2, RrC6257_p3, RrC17048_p1, RrC27524_p1, RrC949_p6, RrC5984_p1, RrC12510_p2, RrC300_p6,
RrC137_p4, RrC4755_p1, RrC3203_p2, RrC12991_p1, RrC4896_p2, RrC6009_p2, RrC1_p12, RrC1642_p2, RrC2264_p2, RrC64_p2, RrC6517_p1, RrC842_p10, RrC8890_p2, RrC5837_p3, RrC19555_p1, RrC46_p2, RrC29517_p1, RrC4782_p3, RrC12181_p1, RrC682_p2, RrC29837_p1, RrC14962_p1, RrC695_p1, RrC3017_p5, RrC4086_p1,
RrC7435_p2, RrC5315_p4, RrC2556_p2, RrC2484_p1, RrC6463_p2, RrC3109_p1, RrC2332_p4, RrC8603_p2, RrC12540_p1, RrC199_p3, RrC28848_p1, RrC283_p10, RrC809_p4, RrC2441_p5, RrC2426_p1, RrC11865_p1, RrC10733_p1, RrC869_p1, RrC1403_p5, RrC7552_p1, RrC806_p3, RrC19320_p1, RrC289_p1, RrC22067_p1, RrC4945_p2,
RrC2877_p1, RrC22069_p1, RrC87_p16, RrC7603_p1, RrC1950_p2, RrC1731_p3, RrC6840_p3, RrC3806_p2, RrC163_p6, RrC21645_p1, RrC2434_p3, RrC21342_p1, RrC16110_p1, RrC7687_p1, RrC11259_p2, RrC12488_p1, RrC7901_p1, RrC15723_p1, RrC538_p6, RrC39240_p1, RrC6461_p1, RrC879_p4, RrC4548_p2, RrC3601_p1, RrC13571_p1,
RrC192_p10, RrC4924_p2, RrC15134_p2, RrC111_p3, RrC6334_p4, RrC7311_p3, RrC1126_p5, RrC3564_p1, RrC2964_p3, RrC1878_p3, RrC5161_p2, RrC10087_p1, RrC295_p8, RrC33619_p1, RrC215_p4, RrC8564_p3, RrC810_p2, RrC552_p6, RrC7622_p3, RrC694_p3, RrC4037_p2, RrC38805_p1, RrC281_p2, RrC6557_p2, RrC3868_p2,
RrC11311_p1, RrC734_p1, RrC7199_p1, RrC15236_p1, RrC49599_p1, RrC15637_p1, RrC10585_p3, RrC1192_p4, RrC1095_p4, RrC1657_p3, RrC438_p6, RrC152_p6, RrC25963_p1, RrC1427_p1, RrC12960_p1, RrC11541_p2, RrC138_p2, RrC9847_p2, RrC11993_p2, RrC1377_p7, RrC2183_p1, RrC1050_p1, RrC3887_p1, RrC4131_p2, RrC14741_p2,
RrC8628_p1, RrC17244_p1, RrC16_p13, RrC275_p1, RrC13312_p1, RrC17325_p1, RrC525_p4, RrC17951_p1, RrC4132_p3, RrC114_p6, RrC29242_p1, RrC10242_p1, RrC38_p14, RrC648_p8, RrC1513_p1, RrC629_p9, RrC16767_p1, RrC12021_p1, RrC29087_p1, RrC28194_p1, RrC1905_p3, RrC1439_p1, RrC1691_p3, RrC6653_p2, RrC19227_p1,
RrC3162_p1, RrC70_p8, RrC83_p12, RrC1909_p1, RrC1317_p4, RrC12549_p2, RrC14763_p1, RrC783_p2, RrC5595_p1, RrC1234_p1, RrC1026_p4, RrC14588_p1, RrC3955_p3, RrC21897_p1, RrC24330_p1, RrC4847_p2, RrC580_p2, RrC4091_p3, RrC9926_p1, RrC16926_p1, RrC25792_p1, RrC21561_p2, RrC5201_p1, RrC721_p4, RrC3761_p1,
RrC34322_p1, RrC2335_p3, RrC9389_p1, RrC11574_p3, RrC5440_p3, RrC3183_p1, RrC10700_p2, RrC7730_p1, RrC5553_p1, RrC5936_p1, RrC2946_p1, RrC1492_p1, RrC3316_p3, RrC5881_p1, RrC3100_p5, RrC4195_p5, RrC8172_p2, RrC14736_p1, RrC20249_p1, RrC2001_p4, RrC27681_p1, RrC9687_p2, RrC7859_p1, RrC34946_p1, RrC2279_p4,
RrC849_p8, RrC3097_p2, RrC2205_p5, RrC894_p3, RrC1167_p1, RrC2093_p3, RrC530_p1, RrC9123_p2, RrC2893_p3, RrC45208_p1, RrC742_p3, RrC848_p4, RrC3416_p1, RrC1300_p1, RrC4834_p2, RrC30942_p1, RrC448_p7, RrC43363_p1, RrC4393_p4, RrC2685_p1, RrC18221_p1, RrC17712_p1, RrC5189_p3, RrC9266_p1, RrC33670_p1,
RrC28_p11, RrC37967_p1, RrC21438_p1, RrC7556_p1, RrC22846_p1, RrC5792_p2, RrC14626_p1, RrC6670_p3, RrC586_p2, RrC2944_p1, RrC4719_p1, RrC9312_p1, RrC55172_p1, RrC16491_p2, RrC660_p1, RrC5128_p2, RrC2354_p2, RrC456_p8, RrC11510_p2, RrC11980_p1, RrC8278_p1, RrC4599_p1, RrC328_p4, RrC11_p9, RrC1110_p7,
RrC35855_p1, RrC1388_p1, RrC3404_p2, RrC8000_p1, RrC132_p2, RrC6579_p1, RrC9311_p1, RrC5200_p1, RrC376_p4, RrC413_p6, RrC4222_p1, RrC8231_p3, RrC2866_p3, RrC3058_p1, RrC10170_p1, RrC22785_p1, RrC12814_p1, RrC3816_p3, RrC954_p3, RrC600_p7, RrC17116_p2, RrC1606_p3, RrC17083_p1, RrC3813_p4, RrC15207_p1,
RrC11491_p1, RrC18028_p1, RrC50568_p1, RrC5982_p1, RrC829_p5, RrC6439_p2, RrC3359_p2, RrC12690_p2, RrC2920_p1, RrC4199_p3, RrC499_p5, RrC3505_p3, RrC6617_p1, RrC6065_p2, RrC13074_p2, RrC304_p4, RrC70_p12, RrC4471_p3, RrC513_p2, RrC12745_p1, RrC11386_p3, RrC3500_p2, RrC5382_p2, RrC901_p8, RrC1100_p3,
RrC990_p1, RrC11987_p1, RrC1717_p4, RrC2404_p2, RrC4780_p1, RrC5633_p2, RrC4565_p5, RrC321_p4, RrC2584_p2, RrC7433_p3, RrC19435_p1, RrC27070_p1, RrC2025_p1, RrC434_p5, RrC1018_p2, RrC11912_p1, RrC5148_p3, RrC22259_p1, RrC174_p6, RrC2678_p1, RrC289_p6, RrC962_p3, RrC19761_p1, RrC11320_p4, RrC1489_p1,
RrC99_p5, RrC1589_p2, RrC1092_p2, RrC34219_p1, RrC32_p8, RrC7304_p2, RrC666_p5, RrC10371_p1, RrC1326_p2, RrC1529_p1, RrC5703_p1, RrC3388_p1, RrC489_p5, RrC2964_p2, RrC3686_p2, RrC9212_p2, RrC2287_p4, RrC19433_p1, RrC7839_p1, RrC3398_p3, RrC8309_p1, RrC2458_p6, RrC3093_p2, RrC2307_p1, RrC3400_p1,
RrC8416_p2, RrC12460_p1, RrC39_p2, RrC11971_p2, RrC1277_p2, RrC1033_p1, RrC2365_p2, RrC5996_p3, RrC529_p4, RrC3259_p2, RrC613_p3, RrC7798_p2, RrC5486_p4, RrC4933_p1, RrC16189_p1, RrC55_p6, RrC565_p6, RrC9424_p2, RrC25931_p1, RrC2001_p2, RrC688_p1, RrC3391_p4, RrC5988_p3, RrC1550_p3, RrC1935_p2,
RrC20502_p1, RrC4103_p1, RrC19234_p1, RrC188_p7, RrC5178_p2, RrC5528_p1, RrC2495_p2, RrC1421_p2, RrC294_p1, RrC46174_p1, RrC14767_p2, RrC157_p6, RrC8531_p1, RrC5107_p1, RrC4692_p1, RrC4000_p1, RrC21244_p2, RrC28669_p1, RrC5350_p2, RrC2542_p3, RrC1477_p1, RrC7582_p1, RrC87_p9, RrC74_p7, RrC4979_p1,
RrC173_p10, RrC6564_p2, RrC2196_p2, RrC101_p7, RrC38572_p1, RrC6518_p1, RrC487_p1, RrC724_p1, RrC11494_p1, RrC15734_p1, RrC4382_p5, RrC1534_p4, RrC14287_p2, RrC1212_p2, RrC34956_p1, RrC3726_p1, RrC8481_p1, RrC11412_p1, RrC14437_p2, RrC246_p2, RrC11645_p1, RrC1746_p1, RrC2254_p2, RrC4999_p2, RrC22745_p1,
RrC570_p2, RrC3035_p2, RrC1558_p3, RrC1416_p3, RrC1479_p6, RrC10996_p1, RrC18398_p1, RrC311_p10, RrC131_p8, RrC5743_p3, RrC684_p3, RrC876_p4, RrC13664_p1, RrC4201_p1, RrC46136_p1, RrC5339_p2, RrC13426_p1, RrC1931_p1, RrC899_p4, RrC2673_p2, RrC15818_p1, RrC9155_p1, RrC1563_p3, RrC8053_p1, RrC1620_p3,
RrC417_p3, RrC1284_p7, RrC1886_p1, RrC27111_p1, RrC4325_p2, RrC8863_p1, RrC31159_p1, RrC30624_p1, RrC9429_p2, RrC18003_p1, RrC2467_p2, RrC4478_p2, RrC5511_p2, RrC10016_p1, RrC15700_p1, RrC405_p4, RrC229_p5, RrC13154_p1, RrC1327_p2, RrC10966_p1, RrC12884_p1, RrC1356_p2, RrC26209_p1, RrC11958_p1, RrC52_p7,
RrC2705_p2, RrC40058_p1, RrC4992_p1, RrC1370_p3, RrC725_p3, RrC738_p4, RrC26309_p1, RrC8320_p3, RrC499_p4, RrC2759_p3, RrC7873_p1, RrC1479_p3, RrC3333_p3, RrC52_p10, RrC18805_p1, RrC9866_p1, RrC13663_p1, RrC1014_p2, RrC106_p4, RrC418_p1, RrC11971_p3, RrC5892_p1, RrC11580_p2, RrC962_p4, RrC392_p5,
RrC15_p5, RrC1962_p1, RrC23141_p1, RrC1021_p1, RrC4066_p1, RrC10350_p1, RrC1758_p5, RrC445_p7, RrC167_p8, RrC375_p4, RrC7114_p2, RrC26050_p1, RrC7587_p2, RrC2287_p1, RrC25068_p1, RrC6092_p1, RrC1364_p2, RrC5419_p1, RrC1026_p3, RrC4650_p1, RrC5518_p1, RrC2233_p3, RrC7574_p1, RrC21295_p1, RrC1686_p3,
RrC1904_p5, RrC9552_p1, RrC383_p5, RrC1128_p4, RrC3933_p2, RrC4210_p1, RrC2786_p3, RrC6213_p2, RrC6823_p3, RrC11488_p3, RrC169_p1, RrC9438_p4, RrC1981_p5, RrC11102_p2, RrC1608_p1, RrC5054_p3, RrC39_p3, RrC10116_p1, RrC3153_p6, RrC2589_p2, RrC1693_p3, RrC66_p5, RrC1089_p7, RrC398_p2, RrC2271_p3,
RrC144_p5, RrC1552_p7, RrC380_p10, RrC6721_p2, RrC23081_p1, RrC317_p5, RrC99_p6, RrC1233_p7, RrC45_p14, RrC5958_p2, RrC602_p1, RrC662_p5, RrC1712_p5, RrC1030_p2, RrC2538_p2, RrC3256_p2, RrC936_p3, RrC12196_p2, RrC1053_p5, RrC35638_p1, RrC2383_p2, RrC1153_p6, RrC4766_p4, RrC8738_p2, RrC11912_p2,
RrC30427_p1, RrC8466_p2, RrC16687_p1, RrC21140_p1, RrC2092_p5, RrC8295_p1, RrC21319_p1, RrC11944_p2, RrC5863_p2, RrC8624_p1, RrC2346_p6, RrC12033_p3, RrC16_p14, RrC828_p4, RrC2133_p2, RrC32331_p1, RrC4109_p2, RrC61_p3, RrC25567_p1, RrC2793_p1, RrC1097_p3, RrC22509_p1, RrC1454_p5, RrC12510_p3, RrC19125_p1,
RrC1757_p5, RrC9622_p2, RrC14436_p1, RrC40016_p1, RrC3913_p1, RrC111_p7, RrC3866_p1, RrC5645_p2, RrC19007_p1, RrC139_p4, RrC1561_p2, RrC2316_p3, RrC10587_p1, RrC8247_p3, RrC1122_p2, RrC1756_p1, RrC2823_p4, RrC37965_p1, RrC6261_p2, RrC3356_p3, RrC128_p5, RrC40156_p1, RrC7962_p1, RrC3859_p1, RrC10133_p1,
RrC10046_p1, RrC2356_p2, RrC46182_p1, RrC16243_p1, RrC10654_p3, RrC65_p8, RrC27296_p1, RrC24707_p1, RrC1968_p2, RrC417_p2, RrC4549_p2, RrC15910_p1, RrC13472_p2, RrC1660_p4, RrC24061_p1, RrC7_p13, RrC6201_p1, RrC7565_p1, RrC16992_p1, RrC447_p3, RrC7798_p1, RrC310_p9, RrC10993_p1, RrC5845_p1, RrC1660_p5,
RrC1391_p2, RrC8641_p1, RrC14648_p1, RrC1183_p5, RrC14_p15, RrC4471_p2, RrC19905_p1, RrC1543_p1, RrC33142_p1, RrC3550_p1, RrC6932_p1, RrC3984_p1, RrC6974_p1, RrC4393_p3, RrC6545_p1, RrC11708_p2, RrC13208_p2, RrC430_p4, RrC13928_p1, RrC1897_p3, RrC913_p1, RrC22350_p1, RrC6284_p2, RrC614_p5, RrC17815_p1,
RrC1050_p4, RrC2603_p3, RrC1092_p3, RrC5007_p2, RrC46850_p1, RrC55_p11, RrC7628_p1, RrC2945_p3, RrC12731_p1, RrC2389_p1, RrC6699_p1, RrC7852_p3, RrC26360_p1, RrC21125_p1, RrC89_p5, RrC8242_p1, RrC946_p4, RrC13406_p1, RrC13965_p1, RrC2260_p4, RrC4782_p1, RrC17280_p1, RrC15497_p1, RrC10165_p1, RrC1508_p1,
RrC69_p1, RrC13239_p1, RrC1130_p5, RrC48_p16, RrC3583_p1, RrC833_p1, RrC707_p7, RrC34307_p1, RrC17516_p1, RrC938_p6, RrC7511_p1, RrC16073_p1, RrC5057_p1, RrC3406_p2, RrC2213_p2, RrC302_p6, RrC2093_p1, RrC380_p9, RrC1620_p2, RrC3742_p1, RrC35023_p1, RrC14844_p1, RrC554_p7, RrC5857_p1, RrC3515_p3,
RrC1083_p1, RrC15175_p1, RrC1829_p6, RrC1019_p3, RrC7796_p1, RrC4750_p1, RrC771_p6, RrC4501_p1, RrC2100_p1, RrC17019_p1, RrC12199_p2, RrC754_p8, RrC5608_p1, RrC11800_p1, RrC1574_p3, RrC307_p1, RrC174_p9, RrC4483_p1, RrC12390_p1, RrC4999_p3, RrC21365_p1, RrC44_p12, RrC4764_p2, RrC3704_p3, RrC977_p3,
RrC3913_p2, RrC6026_p2, RrC758_p1, RrC8652_p1, RrC858_p4, RrC908_p5, RrC7014_p1, RrC62_p1, RrC385_p5, RrC11248_p1, RrC3646_p2, RrC29616_p1, RrC4883_p1, RrC22913_p1, RrC98_p8, RrC6659_p1, RrC331_p5, RrC10795_p2, RrC14_p4, RrC26108_p1, RrC4468_p3, RrC6610_p1, RrC1852_p4, RrC223_p1, RrC1296_p1,
RrC2556_p1, RrC779_p6, RrC13261_p3, RrC13538_p1, RrC2121_p2, RrC543_p5, RrC21826_p1, RrC4676_p4, RrC14880_p1, RrC3056_p1, RrC9788_p1, RrC8780_p2, RrC3449_p3, RrC11656_p1, RrC34928_p1, RrC1077_p4, RrC23381_p1, RrC18931_p1, RrC14004_p1, RrC21618_p1, RrC1366_p4, RrC7358_p2, RrC19876_p1, RrC233_p4, RrC25641_p1,
RrC2952_p1, RrC630_p7, RrC269_p1, RrC3379_p2, RrC439_p5, RrC3944_p2, RrC9715_p3, RrC10560_p1, RrC16769_p1, RrC1346_p1, RrC2576_p5, RrC2075_p3, RrC2589_p4, RrC36720_p1, RrC49544_p1, RrC7198_p1, RrC4084_p3, RrC8812_p1, RrC5248_p1, RrC18312_p1, RrC3_p14, RrC18743_p1, RrC4657_p1, RrC801_p5, RrC1003_p7,
RrC2651_p1, RrC10438_p3, RrC451_p4, RrC4893_p1, RrC47211_p1, RrC2793_p2, RrC1069_p1, RrC15695_p1, RrC4594_p1, RrC18621_p1, RrC1415_p3, RrC7580_p2, RrC10519_p1, RrC616_p1, RrC1827_p5, RrC3945_p4, RrC6796_p1, RrC7610_p2, RrC6153_p1, RrC20585_p1, RrC13606_p1, RrC12223_p2, RrC4286_p2, RrC394_p3, RrC562_p2,
RrC1273_p5, RrC7037_p2, RrC1390_p3, RrC21195_p1, RrC59_p1, RrC716_p4, RrC1184_p3, RrC1476_p2, RrC1_p2, RrC425_p10, RrC2095_p5, RrC2862_p2, RrC3793_p1, RrC4175_p3, RrC20745_p1, RrC625_p3, RrC17138_p1, RrC2215_p2, RrC3177_p3, RrC21704_p1, RrC22568_p1, RrC21980_p1, RrC760_p6, RrC29602_p1, RrC454_p3,
RrC5021_p1, RrC4063_p2, RrC20908_p1, RrC4820_p1, RrC286_p9, RrC5744_p1, RrC3561_p4, RrC3718_p3, RrC531_p1, RrC5405_p1, RrC6857_p1, RrC18959_p1, RrC15312_p1, RrC3973_p1, RrC2743_p5, RrC41192_p1, RrC6204_p1, RrC1344_p4, RrC11011_p1, RrC305_p6, RrC2562_p2, RrC173_p2, RrC2524_p1, RrC13575_p2, RrC1364_p5,
RrC13267_p1, RrC10649_p1, RrC852_p7, RrC19_p2, RrC4132_p1, RrC2935_p3, RrC2903_p1, RrC4293_p1, RrC31936_p1, RrC7288_p2, RrC1842_p3, RrC6395_p1, RrC246_p4, RrC1100_p5, RrC549_p5, RrC2906_p3, RrC2829_p2, RrC5286_p2, RrC6188_p1, RrC4424_p2, RrC5341_p3, RrC16729_p1, RrC1188_p1, RrC1798_p5, RrC918_p4,
RrC306_p3, RrC17849_p2, RrC3579_p2, RrC10364_p1, RrC2403_p3, RrC5941_p3, RrC4474_p3, RrC377_p10, RrC1826_p3, RrC15031_p2, RrC1659_p4, RrC377_p7, RrC4670_p2, RrC2137_p5, RrC7351_p1, RrC21279_p1, RrC1472_p4, RrC7317_p2, RrC5535_p1, RrC44_p1, RrC829_p1, RrC6899_p2, RrC6934_p1, RrC845_p4, RrC34315_p1,
RrC164_p7, RrC3381_p2, RrC7288_p1, RrC623_p1, RrC2299_p1, RrC3747_p1, RrC2937_p4, RrC24429_p1, RrC3402_p3, RrC5424_p3, RrC16977_p1, RrC323_p5, RrC544_p6, RrC23600_p1, RrC1740_p2, RrC8850_p2, RrC2393_p5, RrC1243_p3, RrC14140_p2, RrC7589_p2, RrC6337_p1, RrC2001_p3, RrC8231_p2, RrC5873_p1, RrC7496_p1,
RrC975_p1, RrC16149_p1, RrC643_p1, RrC1433_p4, RrC9502_p1, RrC24347_p1, RrC2935_p4, RrC9908_p2, RrC8798_p2, RrC2102_p4, RrC371_p1, RrC121_p1, RrC19701_p1, RrC33203_p1, RrC6559_p1, RrC3101_p3, RrC2707_p1, RrC24673_p1, RrC5965_p1, RrC13595_p1, RrC955_p2, RrC18984_p2, RrC1290_p5, RrC6723_p1, RrC5795_p3,
RrC1526_p5, RrC9903_p1, RrC2110_p3, RrC6870_p2, RrC9910_p1, RrC8311_p1, RrC20030_p1, RrC178_p9, RrC15577_p1, RrC2458_p3, RrC2613_p1, RrC6086_p2, RrC1047_p1, RrC5188_p2, RrC5980_p2, RrC10253_p1, RrC95_p6, RrC5301_p1, RrC6010_p2, RrC568_p6, RrC3794_p1, RrC622_p4, RrC11763_p1, RrC597_p5, RrC8740_p1,
RrC32599_p1, RrC1333_p5, RrC25533_p2, RrC27312_p1, RrC1548_p5, RrC634_p1, RrC2001_p5, RrC155_p3, RrC1612_p3, RrC5174_p2, RrC2636_p5, RrC116_p9, RrC1525_p5, RrC21753_p1, RrC6634_p1, RrC986_p1, RrC24749_p1, RrC7034_p4, RrC7791_p1, RrC304_p3, RrC13317_p1, RrC2991_p3, RrC4408_p2, RrC13298_p1, RrC17005_p1,
RrC804_p6, RrC2036_p2, RrC14763_p2, RrC19508_p1, RrC943_p4, RrC7281_p1, RrC3450_p2, RrC403_p7, RrC26286_p1, RrC10079_p5, RrC2306_p1, RrC5874_p1, RrC7610_p3, RrC6068_p1, RrC6017_p2, RrC3607_p1, RrC6929_p2, RrC390_p8, RrC61_p5, RrC34824_p1, RrC4829_p1, RrC2592_p1, RrC4292_p2, RrC3633_p1, RrC5935_p2,
RrC2032_p2, RrC4700_p2, RrC3660_p3, RrC29922_p1, RrC5089_p2, RrC7060_p2, RrC14200_p1, RrC1401_p4, RrC9331_p1, RrC11510_p1, RrC1172_p1, RrC5522_p1, RrC8776_p1, RrC8263_p1, RrC460_p4, RrC2506_p1, RrC1163_p5, RrC4596_p1, RrC3341_p4, RrC21220_p1, RrC6810_p1, RrC3576_p3, RrC2_p12, RrC10770_p1, RrC450_p3,
RrC1911_p5, RrC11096_p1, RrC42588_p1, RrC4910_p3
